AGORA2 Butyricicoccus pullicaecorum 1 2: Purine synthesis
Organism: Butyricicoccus pullicaecorum 1 2
11 reactions and 9 genes.

reaction | equation | compartment | EC | gene rule | PMID
ADSL1r: adenylsuccinate lyase | N6-(1,2-Dicarboxyethyl)-AMP ⇌ AMP + Fumarate | cytosol | 4.3.2.2 | 1203606.4.peg.414 | -
ADSL2r: adenylosuccinate lyase | (S)-2-[5-Amino-1-(5-phospho-D-ribosyl)imidazole-4-carboxamido]succinate ⇌ 5-Amino-1-(5-Phospho-D-ribosyl)imidazole-4-carboxamide + Fumarate | cytosol | 4.3.2.2 | 1203606.4.peg.414 | -
AICART: Phosphoribosylaminoimidazolecarboxamide Formyltransferase | 10-Formyltetrahydrofolate + 5-Amino-1-(5-Phospho-D-ribosyl)imidazole-4-carboxamide ⇌ 5-Formamido-1-(5-phospho-D-ribosyl)imidazole-4-carboxamide + 5,6,7,8-Tetrahydrofolate | cytosol | 2.1.2.3 | 1203606.4.2085_12.peg | -
IMPC: IMP Cyclohydrolase | H2O + IMP ⇌ 5-Formamido-1-(5-phospho-D-ribosyl)imidazole-4-carboxamide | cytosol | 2.1.2.3, 3.5.4.10 | 1203606.4.2085_12.peg | -
GLUPRT: Glutamine Phosphoribosyldiphosphate Amidotransferase | L-glutamine + H2O + 5-Phospho-alpha-D-ribose 1-diphosphate → L-glutamate + Diphosphate + 5-Phospho-beta-D-ribosylamine | cytosol | 2.4.2.14 | 1203606.4.2089.peg | -
PRAGS: phosphoribosylglycinamide synthetase | ATP + Glycine + 5-Phospho-beta-D-ribosylamine → ADP + N1-(5-Phospho-D-ribosyl)glycinamide + H+ + phosphate | cytosol | 6.3.4.13 | 1203606.4.2083.peg | -
GARFTi: phosphoribosylglycinamide formyltransferase, irreversible | 10-Formyltetrahydrofolate + N1-(5-Phospho-D-ribosyl)glycinamide → N2-Formyl-N1-(5-phospho-D-ribosyl)glycinamide + H+ + 5,6,7,8-Tetrahydrofolate | cytosol | 2.1.2.2 | 1203606.4.2087_3.peg | -
PRFGS: Phosphoribosylformylglycinamidine Synthase | ATP + N2-Formyl-N1-(5-phospho-D-ribosyl)glycinamide + L-glutamine + H2O → ADP + 2-(Formamido)-N1-(5-phospho-D-ribosyl)acetamidine + L-glutamate + H+ + phosphate | cytosol | 6.3.5.3 | 1203606.4.1495_5_6.peg or 1203606.4.1495_5_6.peg | -
PRAIS: phosphoribosylaminoimidazole synthase | ATP + 2-(Formamido)-N1-(5-phospho-D-ribosyl)acetamidine → ADP + 5-amino-1-(5-phospho-D-ribosyl)imidazole + 2 H+ + phosphate | cytosol | 6.3.3.1 | 1203606.4.2088_8.peg | -
AIRC4: Phosphoribosylaminoimidazole carboxylase | 5-amino-1-(5-phospho-D-ribosyl)imidazole + ATP + Bicarbonate → 5-amino-1-(5-phospho-D-ribosyl)imidazole-4-carboxylate + ADP + H+ + phosphate | cytosol | 4.1.1.21 | 1203606.4.2091_22.peg | -
PRASCSi: phosphoribosylaminoimidazolesuccinocarboxamide synthase | 5-amino-1-(5-phospho-D-ribosyl)imidazole-4-carboxylate + L-aspartate + ATP → (S)-2-[5-Amino-1-(5-phospho-D-ribosyl)imidazole-4-carboxamido]succinate + ADP + H+ + phosphate | cytosol | 6.3.2.6 | 1203606.4.2090_10.peg | -